Organism: Dorea phocaeensis. Proteins placed by automatic annotation (unreviewed entries).

Member: acyl phosphate:glycerol-3-phosphate acyltransferase (EC 2.3.1.275). Genes: plsY (G5A66_05335, A0A850HH38)
  an acyl phosphate + sn-glycerol 3-phosphate = a 1-acyl-sn-glycero-3-phosphate + phosphate [RHEA:34075]
Member: phosphate acyltransferase (EC 2.3.1.274). Genes: plsX (G5A66_00115, A0A850HEL0)
  a fatty acyl-[ACP] + phosphate = an acyl phosphate + holo-[ACP] [RHEA:42292]

Pathway: phospholipid metabolism (lipid metabolism) in Dorea phocaeensis.
